Organism: Ancylobacter novellus DSM 506. Proteins placed by automatic annotation (unreviewed entries).

Sub-pathway: L-serine from 3-phospho-D-glycerate
Step 1 of 3: phosphoglycerate dehydrogenase (EC 1.1.1.95); 2-oxoglutarate reductase (EC 1.1.1.399). Genes: Snov_3003 (D7A747)
  (2R)-3-phosphoglycerate + NAD(+) = 3-phosphooxypyruvate + NADH + H(+) [RHEA:12641]
  (R)-2-hydroxyglutarate + NAD(+) = 2-oxoglutarate + NADH + H(+) [RHEA:49612]
Step 2 of 3: phosphoserine transaminase (EC 2.6.1.52). Genes: Snov_3004 (D7A748)
  O-phospho-L-serine + 2-oxoglutarate = 3-phosphooxypyruvate + L-glutamate [RHEA:14329]
Step 3 of 3: phosphoserine phosphatase (EC 3.1.3.3). Genes: Snov_3118 (D7A7G2)
  O-phospho-D-serine + H2O = D-serine + phosphate [RHEA:24873]
  O-phospho-L-serine + H2O = L-serine + phosphate [RHEA:21208]

Pathway: L-serine biosynthesis (amino-acid biosynthesis) in Ancylobacter novellus DSM 506.
